A KEGG organism pathway
Organism: Paenibacillus kyungheensis (Prokaryotes > Bacteria > Bacilli > Paenibacillus)
Derived from the reference map by orthology, which does not show that the pathway is active here.
Only part of this genome's gene assignments is listed here.

Genes:
  PQ456_13445: glycoside hydrolase family 2 TIM barrel-domain containing protein [K01192; EC 3.2.1.25]
  PQ456_14260: glycoside hydrolase family 2 TIM barrel-domain containing protein [K01192; EC 3.2.1.25]
  PQ456_15250: glycoside hydrolase family 2 TIM barrel-domain containing protein [K01192; EC 3.2.1.25]
  PQ456_09840: glycoside hydrolase family 2 TIM barrel-domain containing protein [K01195; EC 3.2.1.31]
  PQ456_09775: glycoside hydrolase family 30 beta sandwich domain-containing protein [K01201; EC 3.2.1.45]
  PQ456_05470: alpha-L-fucosidase [K01206; EC 3.2.1.51]
  PQ456_22095: alpha-L-fucosidase [K01206; EC 3.2.1.51]

The pathway described above: Lysosome - Paenibacillus kyungheensis
KEGG pathway pka04142
Class: Cellular Processes > Transport and catabolism

Lysosomes are membrane-delimited organelles in animal cells serving as the cell's main digestive compartment to which all sorts of macromolecules are delivered for degradation. They contain more than 40 hydrolases in an acidic environment (pH of about 5). After synthesis in the ER, lysosomal enzymes are decorated with mannose-6-phosphate residues, which are recognized by mannose-6-phosphate receptors in the trans-Golgi network. They are packaged into clathrin-coated vesicles and are transported to late endosomes. Substances for digestion are acquired by the lysosomes via a series of processes including endocytosis, phagocytosis, and autophagy.
